Molybdopterin biosynthesis in Actinokineospora cianjurensis

Class: Cofactor biosynthesis. Proteins placed by automatic annotation (unreviewed entries).

Member: molybdopterin molybdotransferase (EC 2.10.1.1). Genes: CLV68_0050 (A0A421B5B0), CLV68_0225 (A0A421B5P6)
  adenylyl-molybdopterin + molybdate = Mo-molybdopterin + AMP + H(+) [RHEA:35047]
Member: GTP 3',8-cyclase (EC 4.1.99.22). Genes: moaA (CLV68_0181, A0A421B5M8)
  GTP + AH2 + S-adenosyl-L-methionine = (8S)-3',8-cyclo-7,8-dihydroguanosine 5'-triphosphate + 5'-deoxyadenosine + L-methionine + A + H(+) [RHEA:49576]
Member: cyclic pyranopterin monophosphate synthase (EC 4.6.1.17). Genes: moaC (CLV68_0187, A0A421B637)
  (8S)-3',8-cyclo-7,8-dihydroguanosine 5'-triphosphate = cyclic pyranopterin phosphate + diphosphate [RHEA:49580]
Other members. Genes: CLV68_0186 (A0A421B5F8)
